Asparagine biosynthesis in Lonsdalea britannica 477

Genome GCF_003515985.1 (Gammaproteobacteria); 1 of 2 orthologous groups present.

- AsnB, Asparagine synthetase B (glutamine-hydrolyzing) (COG0367; EC 6.3.5.4): CKQ53_RS10490 (WP_094117659.1, 553 aa)
  L-aspartate + L-glutamine + ATP + H2O = L-asparagine + L-glutamate + AMP + diphosphate + H(+)
Not found in this genome: AsnA (COG2502)
